MapMan bin: Cellular respiration > tricarboxylic acid cycle > succinate dehydrogenase complex > components > membrane-anchor component SDH4
Species: Helianthus annuus
Database: MapMan bin assignment (PLAZA 5.0)
Identifier: 2.3.6.1.4
Parent bin: Cellular respiration > tricarboxylic acid cycle > succinate dehydrogenase complex > components

Genes assigned to this bin (2):
- HanXRQChr16g0506281
- HanXRQChr01g0004171
